Adenosylcobalamin biosynthesis in Sphingomonas leidyi

Class: Cofactor biosynthesis. Proteins placed by automatic annotation (unreviewed entries).

Sub-pathway: adenosylcobalamin from cob(II)yrinate a,c-diamide
Step 2 of 7: corrinoid adenosyltransferase (EC 2.5.1.17). Genes: FHR20_002113 (A0A7X5UZM3), FHR20_003069 (A0A7X5V2N3)
  2 cob(II)yrinate a,c diamide + reduced [electron-transfer flavoprotein] + 2 ATP = 2 adenosylcob(III)yrinate a,c-diamide + 2 triphosphate + oxidized [electron-transfer flavoprotein] + 3 H(+) [RHEA:11528]
  2 cob(II)alamin + reduced [electron-transfer flavoprotein] + 2 ATP = 2 adenosylcob(III)alamin + 2 triphosphate + oxidized [electron-transfer flavoprotein] + 3 H(+) [RHEA:28671]
Step 5 of 7: adenosylcobinamide-phosphate guanylyltransferase (EC 2.7.7.62); adenosylcobinamide kinase (EC 2.7.1.156). Genes: FHR20_002127 (A0A7X5UZJ8)
  adenosylcob(III)inamide phosphate + GTP + H(+) = adenosylcob(III)inamide-GDP + diphosphate [RHEA:22712]
  adenosylcob(III)inamide + GTP = adenosylcob(III)inamide phosphate + GDP + H(+) [RHEA:15765]
  adenosylcob(III)inamide + ATP = adenosylcob(III)inamide phosphate + ADP + H(+) [RHEA:15769]
Step 7 of 7: adenosylcobinamide-GDP ribazoletransferase (EC 2.7.8.26). Genes: cobS (FHR20_002123, A0A7X5V0H2)
  alpha-ribazole + adenosylcob(III)inamide-GDP = adenosylcob(III)alamin + GMP + H(+) [RHEA:16049]
  alpha-ribazole 5'-phosphate + adenosylcob(III)inamide-GDP = adenosylcob(III)alamin 5'-phosphate + GMP + H(+) [RHEA:23560]

Not placed at a step:
Other members. Genes: cobD (FHR20_002125, A0A7X5UZL4), cobQ (FHR20_002126, A0A7X5UZL9)
